# Amino acid metabolism > biosynthesis > shikimate family > shikimate pathway > shikimate kinase

Organism: Setaria viridis
Source: MapMan bin assignment (PLAZA 5.0)

Genes assigned to this bin (4):
LOC117853898, LOC117838230, LOC117847917, LOC117865306

Identifier: 4.1.5.1.4
Parent bin: Amino acid metabolism > biosynthesis > shikimate family > shikimate pathway
